Organism: Insolitispirillum peregrinum. Proteins placed by automatic annotation (unreviewed entries).

Member: ribonucleoside-diphosphate reductase (EC 1.17.4.1). Genes: SAMN05421779_104203 (A0A1N7MLQ8), SAMN05421779_104204 (A0A1N7MLT0)
  a 2'-deoxyribonucleoside 5'-diphosphate + [thioredoxin]-disulfide + H2O = a ribonucleoside 5'-diphosphate + [thioredoxin]-dithiol [RHEA:23252]

Pathway: DNA replication (genetic information processing) in Insolitispirillum peregrinum.
